Organism: Pseudochrobactrum algeriensis, genome GCF_018436245.1 (Alphaproteobacteria); 9 of 9 orthologous groups of one pathway present.

- LpxA, Acyl-[acyl carrier protein]--UDP-N-acetylglucosamine O-acyltransferase (COG1043; EC 2.3.1.129): KHQ09_RS08520 (WP_213597661.1, 276 aa)
  a (3R)-hydroxyacyl-[ACP] + UDP-N-acetyl-alpha-D-glucosamine = a UDP-3-O-[(3R)-3-hydroxyacyl]-N-acetyl-alpha-D-glucosamine + holo-[ACP]
- LpxC, UDP-3-O-acyl-N-acetylglucosamine deacetylase (COG0774; EC 3.5.1.108): KHQ09_RS12080 (WP_213598457.1, 286 aa)
  a UDP-3-O-[(3R)-3-hydroxyacyl]-N-acetyl-alpha-D-glucosamine + H2O = a UDP-3-O-[(3R)-3-hydroxyacyl]-alpha-D-glucosamine + acetate
- LpxD, UDP-3-O-[3-hydroxymyristoyl] glucosamine N-acyltransferase (COG1044; EC 2.3.1.191): KHQ09_RS08510 (WP_213599887.1, 348 aa)
  a UDP-3-O-[(3R)-3-hydroxyacyl]-alpha-D-glucosamine + a (3R)-hydroxyacyl-[ACP] = a UDP-2-N,3-O-bis[(3R)-3-hydroxyacyl]-alpha-D-glucosamine + holo-[ACP] + H(+)
- LpxB, Lipid A disaccharide synthetase (COG0763; EC 2.4.1.182): KHQ09_RS08530 (WP_213597665.1, 391 aa)
  a lipid X + a UDP-2-N,3-O-bis[(3R)-3-hydroxyacyl]-alpha-D-glucosamine = a lipid A disaccharide + UDP + H(+)
- LpxK, Tetraacyldisaccharide-1-P 4'-kinase (Lipid A 4'-kinase) (COG1663; EC 2.7.1.130): KHQ09_RS05450 (WP_213596869.1, 353 aa)
  a lipid A disaccharide + ATP = a lipid IVA + ADP + H(+)
- KdsA, 3-deoxy-D-manno-octulosonic acid (KDO) 8-phosphate synthase (COG2877; EC 2.5.1.55): KHQ09_RS08375 (WP_213597632.1, 280 aa)
  D-arabinose 5-phosphate + phosphoenolpyruvate + H2O = 3-deoxy-alpha-D-manno-2-octulosonate-8-phosphate + phosphate
- KdsB, CMP-2-keto-3-deoxyoctulosonic acid synthetase (COG1212; EC 2.7.7.38): KHQ09_RS02325 (WP_213596040.1, 247 aa)
  3-deoxy-alpha-D-manno-oct-2-ulosonate + CTP = CMP-3-deoxy-beta-D-manno-octulosonate + diphosphate
- KdtA, 3-deoxy-D-manno-octulosonic-acid transferase (COG1519; EC 2.4.99.12;EC 2.4.99.13): KHQ09_RS05445 (WP_213596867.1, 449 aa)
  a lipid IVA + CMP-3-deoxy-beta-D-manno-octulosonate = an alpha-Kdo-(2->6)-lipid IVA + CMP + H(+); an alpha-Kdo-(2->6)-lipid IVA + CMP-3-deoxy-beta-D-manno-octulosonate = an alpha-Kdo-(2->4)-alpha-Kdo-(2->6)-lipid IVA + CMP + H(+)
- LpxP, Palmitoleoyl-ACP: Kdo2-lipid-IV acyltransferase (COG1560; EC 2.3.1.242): KHQ09_RS10960 (WP_213598254.1, 307 aa)
  (9Z)-hexadecenoyl-[ACP] + alpha-Kdo-(2->4)-alpha-Kdo-(2->6)-lipid IVA (E. coli) = (9Z)-hexadecenoyl-(Kdo)2-lipid IVA (E. coli) + holo-[ACP]

Pathway or system: Lipid A biosynthesis.
